Organism: Populus trichocarpa
Source: PlantGSEA

Genes (2):
Potri.008G060000, Potri.010G199000

Gene set: KEGG_TRANSLATION_INITIATION_FACTOR_3_SUBUNIT_G
translation initiation factor 3 subunit G
